Cofactor and Prosthetic Group Biosynthesis in Phormidium ambiguum IAM M 71
Subsystem of EMBL GEMs Phormidium ambiguum IAM M 71, a genome-scale metabolic model of Phormidium ambiguum IAM M 71. It holds 125 reactions and 114 genes.
The model file names no subsystems; reactions are grouped by the subsystem or pathway that their identifiers have in BiGG, VMH, KEGG or MetaCyc, so a group may be only a fragment of its pathway.

- Chorismate + L-Glutamine → 4-amino-4-deoxychorismate + L-Glutamate in the cytosol. 4-amino-4-deoxychorismate synthase (EC 2.6.1.85), encoded by WP_073593019.1 and WP_073597126.1.
- 4-amino-4-deoxychorismate → 4-Aminobenzoate + H+ + Pyruvate in the cytosol. 4-aminobenzoate synthase (EC 4.1.3.38), encoded by WP_073593960.1 or WP_073596092.1.
- Glyceraldehyde 3-phosphate + H+ + Pyruvate → CO2 + 1-deoxy-D-xylulose 5-phosphate in the cytosol. 1-deoxy-D-xylulose 5-phosphate synthase (EC 2.2.1.7), encoded by WP_073594579.1.
- 1-deoxy-D-xylulose 5-phosphate + H+ + Nicotinamide adenine dinucleotide phosphate - reduced → 2-C-methyl-D-erythritol 4-phosphate + Nicotinamide adenine dinucleotide phosphate in the cytosol. 1-deoxy-D-xylulose reductoisomerase (EC 1.1.1.267), encoded by WP_073594973.1.
- 2-C-methyl-D-erythritol 4-phosphate + CTP + H+ → 4-(cytidine 5'-diphospho)-2-C-methyl-D-erythritol + Diphosphate in the cytosol. 2-C-methyl-D-erythritol 4-phosphate cytidylyltransferase (EC 2.7.7.60), encoded by WP_073595944.1.
- 4-(cytidine 5'-diphospho)-2-C-methyl-D-erythritol + ATP → 2-phospho-4-(cytidine 5'-diphospho)-2-C-methyl-D-erythritol + ADP + H+ in the cytosol. 4-(cytidine 5'-diphospho)-2-C-methyl-D-erythritol kinase (EC 2.7.1.148), encoded by WP_073595077.1.
- 2-phospho-4-(cytidine 5'-diphospho)-2-C-methyl-D-erythritol → 2-C-methyl-D-erythritol 2,4-cyclodiphosphate + CMP in the cytosol. 2-C-methyl-D-erythritol 2,4-cyclodiphosphate synthase (EC 4.6.1.12), encoded by WP_073593524.1.
- 1-deoxy-D-xylulose 5-phosphate + Nicotinamide adenine dinucleotide + O-Phospho-4-hydroxy-L-threonine → CO2 + H+ + 2 H2O + Nicotinamide adenine dinucleotide - reduced + Pyridoxine 5'-phosphate + Phosphate in the cytosol. Pyridoxine 5'-phosphate synthase, encoded by WP_073594496.1.
- O2 + Pyridoxine 5'-phosphate → Hydrogen peroxide + Pyridoxal 5'-phosphate in the cytosol. Pyridoxine 5'-phosphate oxidase (EC 1.4.3.5), encoded by WP_073595101.1 or WP_073596753.1.
- L-Alanine + Pyridoxal 5'-phosphate → Pyridoxamine 5'-phosphate + Pyruvate in the cytosol. Alanine transaminase, no gene assigned.
- H2O + Pyridoxamine 5'-phosphate → Phosphate + Pyridoxamine in the cytosol. Hypothetical enyme (EC 3.1.3.74), encoded by WP_073596093.1.
- ATP + Pyridoxamine → ADP + H+ + Pyridoxamine 5'-phosphate in the cytosol. Pyridoxamine kinase (EC 2.7.1.35), no gene assigned.
- H2O + O2 + Pyridoxamine 5'-phosphate → Hydrogen peroxide + Ammonium + Pyridoxal 5'-phosphate in the cytosol. Pyridoxamine 5'-phosphate oxidase (EC 1.4.3.5), encoded by WP_073595101.1 or WP_073596753.1.
- H2O + Pyridoxine 5'-phosphate → Phosphate + Pyridoxine in the cytosol. Pyridoxine 5-phosphate phosphatase (EC 3.1.3.74), encoded by WP_073592035.1 or WP_073596093.1.
- ATP + Pyridoxine → ADP + H+ + Pyridoxine 5'-phosphate in the cytosol. Pyridoxine kinase (EC 2.7.1.35), no gene assigned.
- ATP + L-Cysteine + 1-deoxy-D-xylulose 5-phosphate + L-Tyrosine → 4-Methyl-5-(2-phosphoethyl)-thiazole + L-Alanine + AMP + CO2 + H+ + H2O + Diphosphate + 4-Hydroxy-benzyl alcohol in the cytosol. Thiazole phosphate synthesis, encoded by WP_073596838.1 or WP_084555301.1.
- 2-Methyl-4-amino-5-hydroxymethylpyrimidine diphosphate + 4-Methyl-5-(2-phosphoethyl)-thiazole + H+ → Diphosphate + Thiamin monophosphate in the cytosol. Thiamine-phosphate diphosphorylase (EC 2.5.1.3), encoded by WP_073591664.1 or WP_073596839.1.
- ATP + Thiamin monophosphate → ADP + Thiamine diphosphate in the cytosol. Thiamine-phosphate kinase (EC 2.7.4.16), encoded by WP_073592537.1.
- 2-Oxoglutarate + H+ + Thiamine diphosphate → CO2 + Succinate semialdehyde-thiamin diphosphate anion in the cytosol. 2-oxoglutarate decarboxylase (EC 4.1.1.71), encoded by WP_073592654.1.
- Isochorismate + Succinate semialdehyde-thiamin diphosphate anion → 2-Succinyl-6-hydroxy-2,4-cyclohexadiene-1-carboxylate + Pyruvate + Thiamine diphosphate in the cytosol. 2-succinyl-6-hydroxy-2,4-cyclohexadiene 1-carboxylate synthase, encoded by WP_073592654.1.
- 2-Succinyl-6-hydroxy-2,4-cyclohexadiene-1-carboxylate → H2O + O-Succinylbenzoate in the cytosol. O-succinylbenzoate-CoA synthase (EC 4.2.1.113), encoded by WP_073592657.1.
- ATP + Coenzyme A + O-Succinylbenzoate → AMP + Diphosphate + O-Succinylbenzoyl-CoA in the cytosol. O-succinylbenzoate-CoA ligase (EC 6.2.1.26), encoded by WP_073592658.1.
- O-Succinylbenzoyl-CoA → Coenzyme A + 1,4-Dihydroxy-2-naphthoate in the cytosol. Naphthoate synthase (EC 4.1.3.36), encoded by WP_073592618.1.
- 1,4-Dihydroxy-2-naphthoate + All-trans-Octaprenyl diphosphate → 2-Demethylmenaquinone 8 + CO2 + H+ + Diphosphate in the cytosol. 1,4-dihydroxy-2-naphthoate octaprenyltransferase, no gene assigned.
- 2-Demethylmenaquinone 8 + S-Adenosyl-L-methionine → S-Adenosyl-L-homocysteine + H+ + Menaquinone 8 in the cytosol. S-adenosylmethione:2-demethylmenaquinone methyltransferase, encoded by WP_073591672.1 or WP_073593421.1.
- L-Aspartate + Menaquinone 8 → H+ + Iminoaspartate + Menaquinol 8 in the cytosol. L-aspartate oxidase, encoded by WP_073595766.1 or WP_073596005.1.
- Dihydroxyacetone phosphate + Iminoaspartate → 2 H2O + Phosphate + Quinolinate in the cytosol. Quinolinate synthase (EC 2.5.1.72), encoded by WP_073591842.1.
- 2 H+ + 5-Phospho-alpha-D-ribose 1-diphosphate + Quinolinate → CO2 + Nicotinate D-ribonucleotide + Diphosphate in the cytosol. Nicotinate-nucleotide diphosphorylase (carboxylating) (EC 2.4.2.19), encoded by WP_073595577.1.
- ATP + Dihydropteroate + L-Glutamate → ADP + 7,8-Dihydrofolate + H+ + Phosphate in the cytosol. Dihydrofolate synthase (EC 6.3.2.17), encoded by WP_073591555.1 or WP_073592224.1.
- 7,8-Dihydrofolate + H+ + Nicotinamide adenine dinucleotide phosphate - reduced ⇌ Nicotinamide adenine dinucleotide phosphate + 5,6,7,8-Tetrahydrofolate in the cytosol. Dihydrofolate reductase (EC 1.5.1.3), no gene assigned.
- ATP + L-Cysteine + L-Glutamate → ADP + Gamma-L-Glutamyl-L-cysteine + H+ + Phosphate in the cytosol. Gamma-glutamylcysteine synthetase (EC 6.3.2.2), no gene assigned.
- ATP + Gamma-L-Glutamyl-L-cysteine + Glycine → ADP + Reduced glutathione + H+ + Phosphate in the cytosol. Glutathione synthetase (EC 6.3.2.3), encoded by WP_073596732.1.
- Formaldehyde + Reduced glutathione ⇌ Hydroxymethylglutathione in the cytosol. Formaldehyde glutathione ligase (spontaneous) (EC 4.4.1.22), spontaneous (no gene).
- Hydroxymethylglutathione + Nicotinamide adenine dinucleotide ⇌ S-Formylglutathione + H+ + Nicotinamide adenine dinucleotide - reduced in the cytosol. Formaldehyde dehydrogenase (EC 1.1.1, 1.1.1.284), encoded by WP_073595384.1.
- S-Formylglutathione + H2O → Formate + Reduced glutathione + H+ in the cytosol. S-Formylglutathione hydralase (EC 3.1.2.12), no gene assigned.
- Oxidized glutathione + H+ + Nicotinamide adenine dinucleotide phosphate - reduced ⇌ 2 Reduced glutathione + Nicotinamide adenine dinucleotide phosphate in the cytosol. Glutathione oxidoreductase (EC 1.8.1.7), encoded by WP_073597366.1.
- ATP + L-Glutamate + TRNA (Glu) → AMP + L-Glutamyl-tRNA(Glu) + Diphosphate in the cytosol. Glutamyl-tRNA synthetase (EC 6.1.1.24), encoded by WP_073592177.1.
- L-Glutamyl-tRNA(Glu) + H+ + Nicotinamide adenine dinucleotide phosphate - reduced → L-Glutamate 1-semialdehyde + Nicotinamide adenine dinucleotide phosphate + TRNA (Glu) in the cytosol. Glutamyl-tRNA reductase (EC 1.2.1.70), encoded by WP_073595019.1.
- L-Glutamate 1-semialdehyde ⇌ 5-Amino-4-oxopentanoate in the cytosol. Glutamate-1-semialdehyde aminotransferase (EC 5.4.3.8), encoded by WP_073591433.1.
- 2 5-Amino-4-oxopentanoate → H+ + 2 H2O + Porphobilinogen in the cytosol. Porphobilinogen synthase (EC 4.2.1.24), encoded by WP_073593207.1 or WP_073593275.1.
- H2O + 4 Porphobilinogen → Hydroxymethylbilane + 4 Ammonium in the cytosol. Hydroxymethylbilane synthase (EC 4.3.1.8), encoded by WP_073592191.1.
- Hydroxymethylbilane → H2O + Uroporphyrinogen III in the cytosol. Uroporphyrinogen-III synthase (EC 4.2.1.75), encoded by WP_084555294.1.
- 2 S-Adenosyl-L-methionine + Uroporphyrinogen III → 2 S-Adenosyl-L-homocysteine + Dihydrosirohydrochlorin + H+ in the cytosol. Uroporphyrinogen methyltransferase (EC 2.1.1.107), encoded by WP_073593190.1 or WP_073596582.1.
- Dihydrosirohydrochlorin + Nicotinamide adenine dinucleotide → H+ + Nicotinamide adenine dinucleotide - reduced + Sirohydrochlorin in the cytosol. Sirohydrochlorin dehydrogenase (NAD) (EC 1.3.1.76), encoded by WP_073593190.1.
- Fe2+ + Sirohydrochlorin → 3 H+ + Siroheme in the cytosol. Sirohydrochlorin ferrochelatase (EC 4.99.1.4), encoded by WP_073593190.1.
- Dihydrosirohydrochlorin + Nicotinamide adenine dinucleotide → H+ + Nicotinamide adenine dinucleotide - reduced + Sirohydrochlorin 2 in the cytosol. SHCHD3, encoded by WP_073593190.1.
- 4 H+ + Uroporphyrinogen III → 4 CO2 + Coproporphyrinogen III in the cytosol. Uroporphyrinogen decarboxylase (uroporphyrinogen III) (EC 4.1.1.37), encoded by WP_073593176.1.
- Coproporphyrinogen III + 2 H+ + O2 → 2 CO2 + 2 H2O + Protoporphyrinogen IX in the cytosol. Coproporphyrinogen oxidase (O2 required) (EC 1.3.3.3), encoded by WP_073596601.1.
- 1.5 O2 + Protoporphyrinogen IX → 3 H2O + Protoporphyrin in the cytosol. Protoporphyrinogen oxidase (aerobic) (EC 1.3.3.4), encoded by WP_073593449.1 or WP_073594647.1.
- Fe2+ + Protoporphyrin → 2 H+ + Protoheme in the cytosol. Ferrochelatase (EC 4.99.1.1), encoded by WP_073591671.1.
- Farnesyl diphosphate + H2O + Protoheme → Heme O + Diphosphate in the cytosol. Heme O synthase (EC 2.5.1.-), encoded by WP_073594601.1.
- 2 S-Adenosyl-L-methionine + Coproporphyrinogen III → 2 CO2 + 2 5'-Deoxyadenosine + 2 L-Methionine + Protoporphyrinogen IX in the cytosol. Oxygen Independent coproporphyrinogen-III oxidase (EC 1.3.99.22), encoded by WP_073594646.1.
- 5'-Deoxyadenosine + H2O → 5'-deoxyribose + Adenine in the cytosol. 5'-deoxyadenosine nuclosidase, no gene assigned.
- L-Glutamate + 2-Oxo-3-hydroxy-4-phosphobutanoate ⇌ 2-Oxoglutarate + O-Phospho-4-hydroxy-L-threonine in the cytosol. O-Phospho-4-hydroxy-L-threonine:2-oxoglutarate aminotransferase (EC 2.6.1.52), no gene assigned.
- 2-Demethylmenaquinol 8 + S-Adenosyl-L-methionine → S-Adenosyl-L-homocysteine + H+ + Menaquinol 8 in the cytosol. S-adenosylmethione:2-demthylmenaquinole methyltransferase (menaquinone 8) (EC 2.1.1.163), encoded by WP_073591672.1 or WP_073592715.1.
- 5-Amino-6-(5'-phosphoribosylamino)uracil + H+ + Nicotinamide adenine dinucleotide phosphate - reduced → 5-Amino-6-(5'-phosphoribitylamino)uracil + Nicotinamide adenine dinucleotide phosphate in the cytosol. 5-amino-6-(5-phosphoribosylamino)uracil reductase (EC 1.1.1.193), encoded by WP_073595310.1.
- 5-Amino-6-(5'-phosphoribitylamino)uracil + H2O → 4-(1-D-Ribitylamino)-5-aminouracil + Phosphate in the cytosol. Pyrimidine phosphatase (EC 3.1.3.-), no gene assigned.
- 4-(1-D-Ribitylamino)-5-aminouracil + 3,4-dihydroxy-2-butanone 4-phosphate → 6,7-Dimethyl-8-(1-D-ribityl)lumazine + 2 H2O + Phosphate in the cytosol. Riboflavin synthase (EC 2.5.1.78), encoded by WP_073593835.1.
- 2 6,7-Dimethyl-8-(1-D-ribityl)lumazine → 4-(1-D-Ribitylamino)-5-aminouracil + Riboflavin in the cytosol. Riboflavin synthase (EC 2.5.1.9), encoded by WP_073592018.1.
- H+ + Nicotinamide adenine dinucleotide phosphate - reduced + Riboflavin → Nicotinamide adenine dinucleotide phosphate + Reduced riboflavin in the cytosol. Flavin reductase (EC 1.5.1.41), encoded by WP_073595832.1.
- ATP + Riboflavin → ADP + FMN + H+ in the cytosol. Riboflavin kinase (EC 2.7.1.26), no gene assigned.
- ATP + FMN + H+ → Flavin adenine dinucleotide oxidized + Diphosphate in the cytosol. FMN adenylyltransferase (EC 2.7.7.2), no gene assigned.
- FMN + H+ + Nicotinamide adenine dinucleotide - reduced → Reduced FMN + Nicotinamide adenine dinucleotide in the cytosol. FMN reductase (EC 1.5.1.42), encoded by WP_073595971.1 or WP_084555234.1.
- FMN + H+ + Nicotinamide adenine dinucleotide phosphate - reduced → Reduced FMN + Nicotinamide adenine dinucleotide phosphate in the cytosol. FMN reductase (EC 1.5.1.39), encoded by WP_073595971.1.
- L-Aspartate + H+ → Beta-Alanine + CO2 in the cytosol. Aspartate 1-decarboxylase (EC 4.1.1.15), encoded by WP_073597112.1 or WP_084555094.1.
- Beta-Alanine + ATP + (R)-Pantoate → AMP + H+ + (R)-Pantothenate + Diphosphate in the cytosol. Pantothenate synthase (EC 6.3.2.1), encoded by WP_073594814.1.
- ATP + (R)-Pantothenate → D-4'-Phosphopantothenate + ADP + H+ in the cytosol. Pantothenate kinase (EC 2.7.1.33), encoded by WP_073594704.1.
- L-Aspartate + Ubiquinone-8 → H+ + Iminoaspartate + Ubiquinol-8 in the cytosol. L-aspartate oxidase, encoded by WP_073595766.1 or WP_073596005.1.
- L-Aspartate + Fumarate → H+ + Iminoaspartate + Succinate in the cytosol. L-aspartate oxidase (EC 1.5.99), encoded by WP_073595766.1 or WP_073596005.1.
- L-Aspartate + O2 → H+ + Hydrogen peroxide + Iminoaspartate in the cytosol. L-aspartate oxidase (EC 1.4.3.16), encoded by WP_073595766.1 or WP_073596005.1.
- Dethiobiotin + 2 Sulfur ⇌ Biotin + Hydrogen sulfide in the cytosol. Biotin synthase (EC 2.8.1.6), no gene assigned.
- S-Adenosyl-L-methionine + Dethiobiotin + Sulfur → Biotin + 5'-Deoxyadenosine + H+ + L-Methionine in the cytosol. Biotin synthase (EC 2.8.1.6), encoded by WP_084555036.1.
- GTP + H2O → Cyclic pyranopterin monophosphate + Diphosphate in the cytosol. Cyclic pyranopterin monophosphate synthase (EC 4.1.99.18), no gene assigned.
- Cyclic pyranopterin monophosphate + Cu2+ + 2 MoaD Protein with thiocarboxylate → 5 H+ + 2 MoaD Protein with carboxylate + Molybdopterin in the cytosol. Molybdopterin synthase, no gene assigned.
- ATP + H+ + MoaD Protein with carboxylate → MoaD Protein with bound AMP + Diphosphate in the cytosol. Molybdopterin synthase sulfurylase, encoded by WP_073592187.1.
- IscS with bound sulfur + MoaD Protein with bound AMP + Nicotinamide adenine dinucleotide - reduced → AMP + IscS sulfur acceptor protein + MoaD Protein with thiocarboxylate + Nicotinamide adenine dinucleotide in the cytosol. MoaD sulfuration (nadh, assumed), no gene assigned.
- L-Cysteine + IscS sulfur acceptor protein → L-Alanine + IscS with bound sulfur in the cytosol. ISC Cysteine desulfuration, encoded by WP_073592978.1 or WP_073593481.1 or WP_073595400.1.
- [2Fe-1S] desulfurated iron-sulfur cluster + IscS with bound sulfur + IscU scaffold protein → 4 H+ + IscS sulfur acceptor protein + IscU with bound [2Fe-2S] cluster in the cytosol. ISC [2Fe-2S] regeneration, encoded by (WP_073592977.1 and WP_073592978.1) or (WP_073592977.1 and WP_073593481.1) or (WP_073595276.1 and WP_073595400.1).
- Flavin adenine dinucleotide reduced + 2 Fe2+ + 2 IscS with bound sulfur + IscU with bound [2Fe-2S] cluster → Flavin adenine dinucleotide oxidized + 6 H+ + 2 IscS sulfur acceptor protein + IscU with two bound [2Fe-2S] clusters in the cytosol. ISC [2Fe-2S] Synthesis II, encoded by (WP_073592977.1 and WP_073592978.1) or (WP_073592977.1 and WP_073593481.1).
- Flavin adenine dinucleotide reduced + 2 H+ + IscU with two bound [2Fe-2S] clusters → Flavin adenine dinucleotide oxidized + IscU with bound [4Fe-4S] cluster in the cytosol. ISC [4Fe-4S] Reduction, encoded by WP_073595276.1 or (WP_073592977.1 and WP_073592978.1) or (WP_073592977.1 and WP_073593481.1).
- 4 H+ + IscU with bound [4Fe-4S] cluster → [4Fe-4S] iron-sulfur cluster + IscU scaffold protein in the cytosol. ISC [4Fe-4S] Transfer, encoded by (WP_073592967.1 and WP_073595276.1) or (WP_073592977.1 and WP_073592978.1) or (WP_073592977.1 and WP_073593481.1).
- [4Fe-4S] iron-sulfur cluster + 2 S-Adenosyl-L-methionine + H+ + Nicotinamide adenine dinucleotide + Octanoate (protein bound) → [2Fe-2S] iron-sulfur cluster + 2 5'-Deoxyadenosine + 2 Fe2+ + Lipoate (protein bound) + 2 L-Methionine + Nicotinamide adenine dinucleotide - reduced in the cytosol. Lipoate synthase, encoded by WP_073593440.1.
- [2Fe-2S] iron-sulfur cluster + S-Adenosyl-L-methionine + Dethiobiotin → [2Fe-1S] desulfurated iron-sulfur cluster + Biotin + 5'-Deoxyadenosine + H+ + L-Methionine in the cytosol. Biotin synthase, no gene assigned.
- [2Fe-1S] desulfurated iron-sulfur cluster + ATP + H2O + SufBCD scaffold complex + SufSE with bound sulfur → ADP + 5 H+ + Phosphate + SufBCD with bound [2Fe-2S] cluster + SufSE sulfur acceptor complex in the cytosol. SUF [2Fe-2S] regeneration, encoded by WP_073591789.1 and WP_073591790.1 and WP_073591791.1 and WP_073593206.1 and WP_073595297.1.
- 4 H+ + SufBCD with bound [2Fe-2S] cluster → [2Fe-2S] iron-sulfur cluster + SufBCD scaffold complex in the cytosol. SUF [2Fe-2S] Transfer, no gene assigned.
- L-Cysteine + SufSE sulfur acceptor complex → L-Alanine + SufSE with bound sulfur in the cytosol. SUF Cysteine desulfuration, encoded by WP_073593206.1 and WP_073595297.1.
- 4 H+ + IscU with bound [2Fe-2S] cluster → [2Fe-2S] iron-sulfur cluster + IscU scaffold protein in the cytosol. ISC [2Fe-2S] Transfer, encoded by (WP_073592967.1 and WP_073595276.1) or (WP_073592977.1 and WP_073592978.1) or (WP_073592977.1 and WP_073593481.1).
- ATP + H+ + Molybdopterin → Adenylated molybdopterin + Diphosphate in the cytosol. Molybdopterin adenylyltransferase (EC 2.7.7.75), encoded by WP_073592047.1.
- Molybdenum cofactor + Adenylated molybdopterin → AMP + Bis-molybdenum cofactor + Cu2+ in the cytosol. Bis-molybdenum cofactor synthase, encoded by WP_073594965.1.
- Bis-molybdenum cofactor + GTP + H+ → Bis-molybdopterin mono-guanine dinucleotide + Diphosphate in the cytosol. Bis-molybdopterin guanine dinucleotide synthase (single GDP), encoded by WP_084555332.1.
- Bis-molybdopterin mono-guanine dinucleotide + GTP + H+ → Bis-molybdopterin guanine dinucleotide + Diphosphate in the cytosol. Bis-molybdopterin guanine dinucleotide synthase, encoded by WP_084555332.1.
- 2 H+ + Molybdate + Adenylated molybdopterin → AMP + Cu2+ + H2O + Molybdenum cofactor in the cytosol. Molybdenum cofactor synthase, encoded by WP_073594965.1.
- D-Ribulose 5-phosphate → 3,4-dihydroxy-2-butanone 4-phosphate + Formate + H+ in the cytosol. 3,4-Dihydroxy-2-butanone-4-phosphate synthase (EC 4.1.99.12), encoded by WP_073594365.1 or WP_073595942.1.
- H+ + 1-hydroxy-2-methyl-2-(E)-butenyl 4-diphosphate + Nicotinamide adenine dinucleotide - reduced → Dimethylallyl diphosphate + H2O + Nicotinamide adenine dinucleotide in the cytosol. 1-hydroxy-2-methyl-2-(E)-butenyl 4-diphosphate reductase (dmpp) (EC 1.17.1.2), encoded by WP_073594308.1.
- Dimethylallyl diphosphate + Isopentenyl diphosphate → Geranyl diphosphate + Diphosphate in the cytosol. Dimethylallyltranstransferase (EC 2.5.1.1), encoded by WP_073595316.1 or WP_073596223.1.
- Geranyl diphosphate + Isopentenyl diphosphate → Farnesyl diphosphate + Diphosphate in the cytosol. Geranyltranstransferase (EC 2.5.1.10), encoded by WP_073595269.1 or WP_073595316.1.
- Farnesyl diphosphate + 5 Isopentenyl diphosphate → All-trans-Octaprenyl diphosphate + 5 Diphosphate in the cytosol. Octaprenyl pyrophosphate synthase (EC 2.5.1.90), encoded by WP_073595316.1.
- 4-Hydroxybenzoate + All-trans-Octaprenyl diphosphate → 3-Octaprenyl-4-hydroxybenzoate + Diphosphate in the cytosol. Hydroxybenzoate octaprenyltransferase (EC 2.5.1.39), encoded by WP_073593149.1.
- 3-Octaprenyl-4-hydroxybenzoate + H+ → 2-Octaprenylphenol + CO2 in the cytosol. Octaprenyl-hydroxybenzoate decarboxylase (EC 4.1.1.98), encoded by WP_073592199.1 or WP_073594204.1.
- 2-Octaprenylphenol + 0.5 O2 → 2-Octaprenyl-6-hydroxyphenol in the cytosol. 2-Octaprenylphenol hydroxylase, encoded by WP_084555041.1.
- Isopentenyl diphosphate ⇌ Dimethylallyl diphosphate in the cytosol. Isopentenyl-diphosphate D-isomerase (EC 5.3.3.2), encoded by WP_073595589.1.
- D-Erythrose 4-phosphate + H2O + Nicotinamide adenine dinucleotide ⇌ 4-Phospho-D-erythronate + 2 H+ + Nicotinamide adenine dinucleotide - reduced in the cytosol. Erythrose 4-phosphate dehydrogenase (EC 1.2.1.72), no gene assigned.
- 4-Phospho-D-erythronate + Nicotinamide adenine dinucleotide ⇌ H+ + Nicotinamide adenine dinucleotide - reduced + 2-Oxo-3-hydroxy-4-phosphobutanoate in the cytosol. Erythronate 4-phosphate (4per) dehydrogenase (EC 1.1.1.290), no gene assigned.
- GTP + H2O → 2-Amino-4-hydroxy-6-(erythro-1,2,3-trihydroxypropyl)dihydropteridine triphosphate + Formate + H+ in the cytosol. GTP cyclohydrolase I (EC 3.5.4.16), encoded by WP_073595461.1 or WP_073595504.1.
- 2-Amino-4-hydroxy-6-(erythro-1,2,3-trihydroxypropyl)dihydropteridine triphosphate + H2O → Dihydroneopterin monophosphate + H+ + Diphosphate in the cytosol. Dihydroneopterin triphosphate pyrophosphatase (EC 3.6.1.67), encoded by WP_073595404.1 or WP_073596151.1 or WP_073596219.1.
- Dihydroneopterin monophosphate + H2O → Dihydroneopterin + Phosphate in the cytosol. Dihydroneopterin monophosphate dephosphorylase (EC 3.6.1.-), encoded by WP_073592894.1 or WP_073596151.1.
- ATP + GTP → AMP + Guanosine 3'-diphosphate 5'-triphosphate + H+ in the cytosol. GTP diphosphokinase (EC 2.7.6.5), encoded by WP_073592478.1 or WP_073595253.1 or WP_073596894.1.
- Guanosine 3'-diphosphate 5'-triphosphate + H2O → GTP + Diphosphate in the cytosol. Guanosine 3'-diphosphate 5'-triphosphate 3'-diphosphatase (EC 3.1.7.2), no gene assigned.
- 4-Amino-5-hydroxymethyl-2-methylpyrimidine + ATP → 4-Amino-2-methyl-5-phosphomethylpyrimidine + ADP + H+ in the cytosol. Hydroxymethylpyrimidine kinase (ATP) (EC 2.7.1.49), encoded by WP_073591664.1.
- 4-Amino-2-methyl-5-phosphomethylpyrimidine + ATP → 2-Methyl-4-amino-5-hydroxymethylpyrimidine diphosphate + ADP in the cytosol. Phosphomethylpyrimidine kinase (EC 2.7.4.7), encoded by WP_073591664.1.
- Chorismate ⇌ Isochorismate in the cytosol. Isochorismate synthase (EC 5.4.4.2), encoded by WP_073592655.1.
- H+ + 1-hydroxy-2-methyl-2-(E)-butenyl 4-diphosphate + Nicotinamide adenine dinucleotide - reduced → H2O + Isopentenyl diphosphate + Nicotinamide adenine dinucleotide in the cytosol. 1-hydroxy-2-methyl-2-(E)-butenyl 4-diphosphate reductase (ipdp) (EC 1.17.1.2), encoded by WP_073594308.1.
- H+ + Octanoyl-ACP (n-C8:0ACP) → Acyl carrier protein + Octanoate (protein bound) in the cytosol. Lipoyl(octanoyl) transferase, encoded by WP_073595573.1.
- 3-Methyl-2-oxobutanoate + H2O + 5,10-Methylenetetrahydrofolate → 2-Dehydropantoate + 5,6,7,8-Tetrahydrofolate in the cytosol. 3-methyl-2-oxobutanoate hydroxymethyltransferase (EC 2.1.2.11), encoded by WP_073594208.1.
- 2-Dehydropantoate + H+ + Nicotinamide adenine dinucleotide phosphate - reduced → Nicotinamide adenine dinucleotide phosphate + (R)-Pantoate in the cytosol. 2-dehydropantoate 2-reductase (EC 1.1.1.169), encoded by WP_073591623.1 or WP_073594549.1.
- H2O + Nicotinamide adenine dinucleotide → AMP + 2 H+ + NMN in the cytosol. NAD diphosphatase (EC 3.6.1.9), encoded by WP_073591855.1.
- ATP + H+ + NMN → Nicotinamide adenine dinucleotide + Diphosphate in the cytosol. Nicotinamide-nucleotide adenylyltransferase (EC 2.7.7.18), encoded by WP_073595256.1 or WP_073596029.1.
- ATP + Nicotinamide adenine dinucleotide → ADP + H+ + Nicotinamide adenine dinucleotide phosphate in the cytosol. NAD kinase (EC 2.7.1.23), encoded by WP_073592244.1 or WP_073597317.1.
- H2O + Nicotinamide adenine dinucleotide → ADPribose + H+ + Nicotinamide in the cytosol. NAD nucleosidase (EC 3.5.1.-), no gene assigned.
- H2O + Nicotinamide → Nicotinate + Ammonium in the cytosol. Nicotinamidase (EC 3.5.1.19), encoded by WP_073594021.1.
- ATP + H2O + Nicotinate + 5-Phospho-alpha-D-ribose 1-diphosphate → ADP + Nicotinate D-ribonucleotide + Phosphate + Diphosphate in the cytosol. Nicotinic acid mononucleotide pyrophosphorylase (EC 6.3.4.21), encoded by WP_084555367.1.
- N-((R)-4-Phosphopantothenoyl)-L-cysteine + H+ → CO2 + Pantetheine 4'-phosphate in the cytosol. Phosphopantothenoylcysteine decarboxylase (EC 4.1.1.36), encoded by WP_073594756.1.
- ATP + H+ + Pantetheine 4'-phosphate → Dephospho-CoA + Diphosphate in the cytosol. Pantetheine-phosphate adenylyltransferase (EC 2.7.7.3), encoded by WP_073597131.1.
- ATP + Dephospho-CoA → ADP + Coenzyme A + H+ in the cytosol. Dephospho-CoA kinase (EC 2.7.1.24), encoded by WP_073596613.1.
- ATP + N Ribosylnicotinamide C11H15N2O5 → ADP + H+ + NMN in the cytosol. Ribosylnicotinamide kinase (EC 2.7.1.22), encoded by WP_073596029.1 or WP_073596073.1.